Pathway: Mannose type O-glycan biosynthesis - Ovis aries (sheep)
KEGG pathway oas00515
Organism: Ovis aries (sheep) (Eukaryotes > Animals > Mammals > Artiodactyla)
Derived from the reference map by orthology, which does not show that the pathway is active here.
Class: Metabolism > Glycan biosynthesis and metabolism

Biosynthesis of mammalian O-mannosyl glycans is initiated by the transfer of mannose from mannose-P-Dol to serine or threonine residue, followed by extensions with N-acetylglucosamine (GlcNAc) and galactose (Gal) to generate core M1, M2 and M3 glycans. Core M1 and M2 glycans can then be further attached by fucose residues, sialic acid terminals and sulfatded glucuroinc acid terminals. Core M3 glycan is involved in the synthesis of alpha-dystroglycan, a heavily glycosylated protein found in muscle and brain tissues. Core M3 glycan contains a tandem repeat of ribitol 5-phosphate (Rbo5P) and -alpha3-GlcA-beta3-Xyl- repeating structures. Defects of genes encoding core glycans and modified core M3 glycans are associated with various congenital diseases, such as muscular dystrophies caused by reduced O-mannosylation of alpha-dystroglycan in skeletal muscles.

O-glycan biosynthesis, mannose type (core M3) (module M00872, complete in this genome):
1. Dolichyl phosphate D-mannose + [Protein]-L-serine => (Man)1 (Ser/Thr)1. Dolichyl phosphate D-mannose + [Protein]-L-serine <=> Dolichyl phosphate + G13027 (R07620, EC 2.4.1.109). Catalysed by dolichyl-phosphate-mannose-protein mannosyltransferase: POMT2 (101110065), POMT1 (101121672).
2. (Man)1 (Ser/Thr)1 => (GlcNAc)1 (Man)1 (Ser/Thr)1. UDP-N-acetyl-D-glucosamine + G13027 <=> UDP + G13087 (R11407, EC 2.4.1.312). Catalysed by protein O-mannose beta-1,4-N-acetylglucosaminyltransferase: POMGNT2 (114112581).
3. (GlcNAc)1 (Man)1 (Ser/Thr)1 => O-mannose core M3. G13087 + UDP-N-acetyl-D-galactosamine <=> O-mannose core M3 + UDP (R12292, EC 2.4.1.313). Catalysed by beta-1,3-N-acetylgalactosaminyltransferase 2: B3GALNT2 (101116957).
4. O-mannose core M3 => Phospho-core M3. O-mannose core M3 + ATP <=> Phospho-core M3 + ADP (R12293, EC 2.7.1.183). Catalysed by glycoprotein-mannosyl O6-kinase: POMK (105605250).
5. New starting compound: CTP + D-Ribitol 5-phosphate => CDP-ribitol. CTP + D-Ribitol 5-phosphate <=> Diphosphate + CDP-ribitol (R02921, EC 2.7.7.40). Catalysed by D-ribitol-5-phosphate cytidylyltransferase: CRPPA (101117925).
6. CDP-ribitol + Phospho-core M3 => (GalNAc)1 (GlcNAc)1 (Man)1 (Rib-ol)1 (P)2 (Ser/Thr)1. Phospho-core M3 + CDP-ribitol <=> G13093 + CMP (R12294, EC 2.7.8.-). Catalysed by fukutin: FKTN (101117989).
7. (GalNAc)1 (GlcNAc)1 (Man)1 (Rib-ol)1 (P)2 (Ser/Thr)1 => (GalNAc)1 (GlcNAc)1 (Man)1 (Rib-ol)2 (P)3 (Ser/Thr)1. G13093 + CDP-ribitol <=> G13094 + CMP (R12295, EC 2.7.8.-). Catalysed by fukutin-related protein: FKRP (101117098).
8. (GalNAc)1 (GlcNAc)1 (Man)1 (Rib-ol)2 (P)3 (Ser/Thr)1 => (GalNAc)1 (GlcNAc)1 (Man)1 (Rib-ol)2 (Xyl)1 (P)3 (Ser/Thr)1. UDP-D-xylose + G13094 <=> UDP + G13095 (R12244, EC 2.4.2.61). Catalysed by alpha-dystroglycan beta1,4-xylosyltransferase: RXYLT1 (101112124).
9. (GalNAc)1 (GlcNAc)1 (Man)1 (Rib-ol)2 (Xyl)1 (P)3 (Ser/Thr)1 => (GalNAc)1 (GlcA)1 (GlcNAc)1 (Man)1 (Rib-ol)2 (Xyl)1 (P)3 (Ser/Thr)1. G13095 + UDP-D-glucuronate <=> G13096 + UDP (R12296, EC 2.4.1.-). Catalysed by beta-1,4-glucuronyltransferase 1: B4GAT1 (101105702).
10. (GalNAc)1 (GlcA)1 (GlcNAc)1 (Man)1 (Rib-ol)2 (Xyl)1 (P)3 (Ser/Thr)1 => (GalNAc)1 (GlcA)1 (GlcNAc)1 (Man)1 (Rib-ol)2 (Xyl)2 (P)3 (Ser/Thr)1. G13096 + UDP-D-xylose <=> G13097 + UDP (R12297, EC 2.4.2.-). Catalysed by glycosyltransferase-like protein LARGE: LARGE2 (101117447), LARGE1 (101120155).
11. (GalNAc)1 (GlcA)1 (GlcNAc)1 (Man)1 (Rib-ol)2 (Xyl)2 (P)3 (Ser/Thr)1 => (GalNAc)1 (GlcA)2 (GlcNAc)1 (Man)1 (Rib-ol)2 (Xyl)2 (P)3 (Ser/Thr)1. G13097 + UDP-D-glucuronate <=> G13098 + UDP (R12298, EC 2.4.1.-). Catalysed by glycosyltransferase-like protein LARGE: LARGE2, LARGE1.

Further reactions:
(Man)1 (Ser/Thr)1 => (GlcNAc)1 (Man)1 (Ser/Thr)1. UDP-N-acetyl-D-glucosamine + G13027 <=> UDP + G13026 (R07619, EC 2.4.1.-). Catalysed by beta-1,2-N-acetylglucosaminyltransferase: POMGNT1 (101102099).
(GlcNAc)1 (Man)1 (Ser/Thr)1 => (GlcNAc)2 (Man)1 (Ser/Thr)1. UDP-N-acetyl-D-glucosamine + G13026 <=> UDP + G13028 (R07621, EC 2.4.1.-). Catalysed by mannosyl alpha-1,6-glycoprotein beta-1,6-N-acetyl-glucosaminyltransferase, isozyme B: MGAT5B (101115810).

Other genes on the map:
B3GAT1 (101116508): galactosylgalactosylxylosylprotein 3-beta-glucuronosyltransferase 1 [K00735; EC 2.4.1.135]
ST3GAL3 (101112269): CMP-N-acetylneuraminate-beta-1,4-galactoside alpha-2,3-sialyltransferase isoform X1 [K00781; EC 2.4.3.6]
FUT9 (106990120): 4-galactosyl-N-acetylglucosaminide 3-alpha-L-fucosyltransferase 9 [K03663; EC 2.4.1.152]
FUT4 (101104089): galactoside alpha-1,3-fucosyltransferase 4 [K07632; EC 2.4.1.-]
B4GALT1 (100620048): beta-1,4-galactosyltransferase 1 [K07966; EC 2.4.1.22, 2.4.1.90, 2.4.1.38, 2.4.1.-]
B4GALT2 (101114825): beta-1,4-galactosyltransferase 2 [K07967; EC 2.4.1.22, 2.4.1.90, 2.4.1.38, 2.4.1.-]
B4GALT3 (101103686): beta-1,4-galactosyltransferase 3 [K07968; EC 2.4.1.90, 2.4.1.38, 2.4.1.-]
CHST10 (101110832): carbohydrate 3-sulfotransferase 10 [K09674; EC 2.8.2.-]
B3GAT2 (101102248): galactosylgalactosylxylosylprotein 3-beta-glucuronosyltransferase 2 [K10157; EC 2.4.1.135]

Modules complete in this genome:
O-glycan biosynthesis, mannose type (core M3) (M00872)
